Organism: Homo sapiens

Components:
1. RHOD (Rho-related GTP-binding protein RhoD, UniProt O00212)
2. DIAPH2 (Protein diaphanous homolog 2, UniProt O60879)
3. C1orf198 (Uncharacterized protein C1orf198, UniProt Q9H425)
4. DAAM1 (Disheveled-associated activator of morphogenesis 1, UniProt Q9Y4D1)

hu.MAP: huMAP3_08991.1
Evidence: machine learning method evidence used in automatic assertion (ECO:0008004)

Complex: Predicted complex C1orf198-DAAM1-DIAPH2-RHOD
Complex Portal accession: CPX-11175